# Phytohormone action > ethylene > perception and signal transduction > receptor regulatory factor (TRP1)

Organism: Medicago truncatula
Source: MapMan bin assignment (PLAZA 5.0)

Genes assigned to this bin (2):
- Medtr7g059150
- Medtr2g090135

Identifier: 11.5.2.3
Parent bin: Phytohormone action > ethylene > perception and signal transduction
